Protoporphyrin-IX biosynthesis in Methanosarcina thermophila TM-1

Class: Porphyrin-containing compound metabolism. Proteins placed by automatic annotation (unreviewed entries).

Sub-pathway: 5-aminolevulinate from L-glutamyl-tRNA(Glu)
Step 1 of 2: glutamyl-tRNA reductase (EC 1.2.1.70). Genes: hemA (MSTHT_2091, A0A0E3H9C2)
  (S)-4-amino-5-oxopentanoate + tRNA(Glu) + NADP(+) = L-glutamyl-tRNA(Glu) + NADPH + H(+) [RHEA:12344]
Step 2 of 2: glutamate-1-semialdehyde 2,1-aminomutase (EC 5.4.3.8). Genes: hemL (MSTHT_2093, A0A0E3ND58)
  (S)-4-amino-5-oxopentanoate = 5-aminolevulinate [RHEA:14265]

Sub-pathway: coproporphyrinogen-III from 5-aminolevulinate
Step 1 of 4: porphobilinogen synthase (EC 4.2.1.24). Genes: MSTHT_2092 (A0A0E3KQ51)
  2 5-aminolevulinate = porphobilinogen + 2 H2O + H(+) [RHEA:24064]
